Protein modification > glycosylation > N-linked glycosylation > dolichol-phosphate-linked oligosaccharide precursor assembly > alpha-1,3-glucosyltransferase (ALG8)
Fragaria vesca, MapMan bin assignment (PLAZA 5.0)

Identifier: 18.1.1.4.10
Parent bin: Protein modification > glycosylation > N-linked glycosylation > dolichol-phosphate-linked oligosaccharide precursor assembly

Genes assigned to this bin (1):
- FvH4_7g08900
